A KEGG organism pathway
Organism: Williamsia herbipolensis (Prokaryotes > Bacteria > Actinomycetota > Williamsia)
The steps and any description are KEGG's general ones. This genome's genes are matched to them by orthology.

Reaction sequence 1:
1. L-Aspartate => 4-Phospho-L-aspartate. ATP + L-Aspartate <=> ADP + 4-Phospho-L-aspartate (R00480, EC 2.7.2.4). Catalysed by aspartate kinase: OG579_14235.
2. 4-Phospho-L-aspartate => L-Aspartate 4-semialdehyde. L-Aspartate 4-semialdehyde + Orthophosphate + NADP+ <=> 4-Phospho-L-aspartate + NADPH + H+ (R02291, EC 1.2.1.11). Catalysed by aspartate-semialdehyde dehydrogenase: OG579_14240.
3. L-Aspartate 4-semialdehyde <=> L-Homoserine. L-Homoserine + NAD+ <=> L-Aspartate 4-semialdehyde + NADH + H+ (R01773, EC 1.1.1.3). Catalysed by homoserine dehydrogenase: OG579_21815. Alternatively: L-Homoserine + NADP+ <=> L-Aspartate 4-semialdehyde + NADPH + H+ (R01775, EC 1.1.1.3). Catalysed by homoserine dehydrogenase: OG579_21815.
4. L-Homoserine => O-Phospho-L-homoserine. ATP + L-Homoserine <=> ADP + O-Phospho-L-homoserine (R01771, EC 2.7.1.39). Catalysed by homoserine kinase: thrB (OG579_21825).
5. O-Phospho-L-homoserine => L-Threonine. O-Phospho-L-homoserine + H2O <=> L-Threonine + Orthophosphate (R01466, EC 4.2.3.1). Catalysed by threonine synthase: thrC (OG579_21820).

Reaction sequence 2:
1. L-Aspartate => 4-Phospho-L-aspartate. Reaction R00480 (OG579_14235), as in step 1 of reaction sequence 1.
2. 4-Phospho-L-aspartate => L-Aspartate 4-semialdehyde. Reaction R02291 (OG579_14240), as in step 2 of reaction sequence 1.
3. L-Aspartate 4-semialdehyde => L-2,4-Diaminobutanoate. L-Glutamate + L-Aspartate 4-semialdehyde <=> 2-Oxoglutarate + L-2,4-Diaminobutanoate (R06977, EC 2.6.1.76). Catalysed by diaminobutyrate-2-oxoglutarate transaminase: ectB (OG579_00520).
4. L-2,4-Diaminobutanoate => N(gamma)-Acetyldiaminobutyrate. L-2,4-Diaminobutanoate + Acetyl-CoA <=> N(gamma)-Acetyldiaminobutyrate + CoA (R06978, EC 2.3.1.178). Catalysed by L-2,4-diaminobutyric acid acetyltransferase: ectA (OG579_00525).
5. N(gamma)-Acetyldiaminobutyrate => Ectoine. N(gamma)-Acetyldiaminobutyrate <=> H2O + Ectoine (R06979, EC 4.2.1.108). Catalysed by L-ectoine synthase: OG579_00515.

Reaction sequence 3:
1. Choline => Betaine aldehyde. Choline + Oxygen <=> Betaine aldehyde + Hydrogen peroxide (R01022, EC 1.1.3.17). Catalysed by choline oxidase: OG579_01030.
2. Betaine aldehyde => Betaine. Betaine aldehyde + NAD+ + H2O <=> Betaine + NADH + 2 H+ (R02565, EC 1.2.1.8). Catalysed by betaine-aldehyde dehydrogenase: OG579_21190, OG579_01020, OG579_05170. Alternatively: Betaine aldehyde + NADP+ + H2O <=> Betaine + NADPH + 2 H+ (R02566, EC 1.2.1.8). Catalysed by betaine-aldehyde dehydrogenase: OG579_21190, OG579_01020, OG579_05170. Alternatively: Betaine aldehyde + Oxygen + H2O <=> Betaine + Hydrogen peroxide (R08211, EC 1.1.3.17). Catalysed by choline oxidase: OG579_01030.

Reaction sequence 4:
1. 3-Phospho-D-glycerate <=> 3-Phosphonooxypyruvate. 3-Phospho-D-glycerate + NAD+ <=> 3-Phosphonooxypyruvate + NADH + H+ (R01513, EC 1.1.1.95). Catalysed by D-3-phosphoglycerate dehydrogenase / 2-oxoglutarate reductase: serA (OG579_05480).
2. 3-Phosphonooxypyruvate <=> O-Phospho-L-serine. O-Phospho-L-serine + 2-Oxoglutarate <=> 3-Phosphonooxypyruvate + L-Glutamate (R04173, EC 2.6.1.52). Catalysed by phosphoserine aminotransferase: serC (OG579_18615).
3. O-Phospho-L-serine => L-Serine. O-Phospho-L-serine + H2O <=> L-Serine + Orthophosphate (R00582, EC 3.1.3.3). Catalysed by phosphoserine phosphatase: serB (OG579_05785); phosphoserine phosphatase: OG579_09660.

Reaction sequence 5:
1. Glycine + Lipoylprotein <=> [Protein]-S8-aminomethyldihydrolipoyllysine + CO2 (R03425, EC 1.4.4.2). Catalysed by glycine cleavage system P protein (glycine dehydrogenase): gcvP (OG579_03190).
2. [Protein]-S8-aminomethyldihydrolipoyllysine + Tetrahydrofolate <=> Dihydrolipoylprotein + 5,10-Methylenetetrahydrofolate + Ammonia (R04125, EC 2.1.2.10). Catalysed by glycine cleavage system T protein (aminomethyltransferase): gcvT (OG579_04570).
3. Dihydrolipoylprotein => Lipoylprotein. Dihydrolipoylprotein + NAD+ <=> Lipoylprotein + NADH + H+ (R03815, EC 1.8.1.4). Catalysed by dihydrolipoyl dehydrogenase: lpdA (OG579_16610).
4. From the substrate of step 2: Glycine + Tetrahydrofolate => Ammonia + 5,10-Methylenetetrahydrofolate. Glycine + Tetrahydrofolate + NAD+ <=> 5,10-Methylenetetrahydrofolate + Ammonia + CO2 + NADH + H+ (R01221, EC 1.4.1.27). Catalysed by glycine cleavage system P protein (glycine dehydrogenase): gcvP; dihydrolipoyl dehydrogenase: lpdA; glycine cleavage system T protein (aminomethyltransferase): gcvT; glycine cleavage system H protein: gcvH (OG579_03215).

Reaction sequence 6 (genes listed for only part of it):
1. Betaine => N,N-Dimethylglycine. Reaction R13016. No gene is listed for this step.
2. N,N-Dimethylglycine => Sarcosine. N,N-Dimethylglycine + Tetrahydrofolate + Oxygen <=> Sarcosine + 5,10-Methylenetetrahydrofolate + Hydrogen peroxide (R01564, EC 1.5.3.10). Catalysed by dimethylglycine oxidase: OG579_01005.
3. Sarcosine => Glycine. Sarcosine + H2O + Oxygen <=> Glycine + Formaldehyde + Hydrogen peroxide (R00610, EC 1.5.3.1). Catalysed by sarcosine oxidase: solA (OG579_01010).
4. Glycine <=> L-Serine. 5,10-Methylenetetrahydrofolate + Glycine + H2O <=> Tetrahydrofolate + L-Serine (R00945, EC 2.1.2.1). Catalysed by glycine hydroxymethyltransferase: OG579_20795.
5. L-Serine => Pyruvate. L-Serine <=> Pyruvate + Ammonia (R00220, EC 4.3.1.19). Catalysed by threonine dehydratase: ilvA (OG579_20700), ilvA (OG579_04150).

Further reactions:
Ectoine => N(alpha)-Acetyl-L-2,4-diaminobutyrate. Ectoine + H2O <=> N(alpha)-Acetyl-L-2,4-diaminobutyrate (R09800, EC 3.5.4.44). Catalysed by ectoine hydrolase: OG579_09885.
L-Serine + L-Homocysteine => L-Cystathionine. L-Serine + L-Homocysteine <=> L-Cystathionine + H2O (R01290, EC 4.2.1.22). Catalysed by cystathionine beta-synthase: OG579_20675.
L-2,4-Diaminobutanoate => 1,3-Diaminopropane. L-2,4-Diaminobutanoate <=> 1,3-Diaminopropane + CO2 (R07650, EC 4.1.1.86). Catalysed by L-2,4-diaminobutyrate decarboxylase: OG579_16210.
5-Hydroxyectoine <=> (2S,3S)-2-Acetamido-3-hydroxy-4-aminobutyrate. 5-Hydroxyectoine + H2O <=> (2S,3S)-2-Acetamido-3-hydroxy-4-aminobutyrate (R13638, EC 3.5.4.44). Catalysed by ectoine hydrolase: OG579_09885.
L-Threonine <=> Glycine. L-Threonine <=> Glycine + Acetaldehyde (R00751, EC 4.1.2.48). Catalysed by threonine aldolase: OG579_20030.
Aminoacetone => Methylglyoxal. Aminoacetone + H2O + Oxygen <=> Methylglyoxal + Ammonia + Hydrogen peroxide (R02529, EC 1.4.3.21). Catalysed by primary-amine oxidase: OG579_08755, OG579_15095.
Glycine <=> L-Allothreonine. L-Allothreonine <=> Glycine + Acetaldehyde (R06171, EC 4.1.2.48). Catalysed by threonine aldolase: OG579_20030.
L-Threonine => 2-Oxobutanoate. L-Threonine <=> 2-Oxobutanoate + Ammonia (R00996, EC 4.3.1.19). Catalysed by threonine dehydratase: ilvA.
L-Serine => L-Cysteine. L-Serine + Hydrogen sulfide <=> L-Cysteine + H2O (R00891, EC 4.2.1.22). Catalysed by cystathionine beta-synthase: OG579_20675.
L-Serine => Phosphatidylserine. CDP-diacylglycerol + L-Serine <=> CMP + Phosphatidylserine (R01800, EC 2.7.8.8). Catalysed by CDP-diacylglycerol---serine O-phosphatidyltransferase: OG579_16385.
L-Serine => L-Tryptophan. L-Serine + Indoleglycerol phosphate <=> L-Tryptophan + D-Glyceraldehyde 3-phosphate + H2O (R02722, EC 4.2.1.20). Catalysed by tryptophan synthase alpha chain: trpA (OG579_03960); tryptophan synthase beta chain: trpB (OG579_03965).
D-Glycerate => 2-Phospho-D-glycerate. D-Glycerate + ATP <=> 2-Phospho-D-glycerate + ADP (R08572, EC 2.7.1.165). Catalysed by glycerate 2-kinase: OG579_04545.
2-Phospho-D-glycerate <=> 3-Phospho-D-glycerate (R01518, EC 5.4.2.11). Catalysed by 2,3-bisphosphoglycerate-dependent phosphoglycerate mutase: OG579_08945.

This pathway is Glycine, serine and threonine metabolism - Williamsia herbipolensis.
KEGG pathway whr00260
Class: Metabolism > Amino acid metabolism

Serine is derived from 3-phospho-D-glycerate, an intermediate of glycolysis, and glycine is derived from serine. Threonine is an essential amino acid, which animals cannot synthesize. In bacteria and plants, threonine is derived from aspartate.

Modules complete in this genome:
Serine biosynthesis, glycerate-3P => serine (M00020)
Ectoine biosynthesis, aspartate => ectoine (M00033)
Threonine biosynthesis, aspartate => homoserine => threonine (M00018)
Betaine biosynthesis, choline => betaine (M00555)
Glycine cleavage system (M00621)
